Organism: Rhodothalassium salexigens DSM 2132. Proteins placed by automatic annotation (unreviewed entries).

Sub-pathway: (S)-dihydroorotate from bicarbonate
Step 1 of 3: carbamoyl-phosphate synthase (glutamine-hydrolyzing) (EC 6.3.5.5); glutaminase (EC 3.5.1.2). Genes: carA (EV659_10674, A0A4V2SPA5)
  hydrogencarbonate + L-glutamine + 2 ATP + H2O = carbamoyl phosphate + L-glutamate + 2 ADP + phosphate + 2 H(+) [RHEA:18633]
  L-glutamine + H2O = L-glutamate + NH4(+) [RHEA:15889]
Step 1 of 3: carbamoyl-phosphate synthase (glutamine-hydrolyzing) (EC 6.3.5.5); carbamoyl-phosphate synthase (ammonia) (EC 6.3.4.16). Genes: carB (EV659_10673, A0A4R2PIZ4)
  hydrogencarbonate + L-glutamine + 2 ATP + H2O = carbamoyl phosphate + L-glutamate + 2 ADP + phosphate + 2 H(+) [RHEA:18633]
  hydrogencarbonate + NH4(+) + 2 ATP = carbamoyl phosphate + 2 ADP + phosphate + 2 H(+) [RHEA:18029]
Step 2 of 3: aspartate carbamoyltransferase (EC 2.1.3.2). Genes: pyrB (EV659_10292, A0A4V2SQ85)
  carbamoyl phosphate + L-aspartate = N-carbamoyl-L-aspartate + phosphate + H(+) [RHEA:20013]

Sub-pathway: orotate from (S)-dihydroorotate (quinone route)
Step 1 of 1: dihydroorotate dehydrogenase (quinone) (EC 1.3.5.2). Genes: pyrD (EV659_103120, A0A4R2PKX5)
  (S)-dihydroorotate + a quinone = orotate + a quinol [RHEA:30187]

Sub-pathway: UMP from orotate
Step 1 of 2: orotate phosphoribosyltransferase (EC 2.4.2.10). Genes: pyrE (EV659_106104, A0A4V2SP63)
  orotidine 5'-phosphate + diphosphate = orotate + 5-phospho-alpha-D-ribose 1-diphosphate [RHEA:10380]
Step 2 of 2: orotidine-5'-phosphate decarboxylase (EC 4.1.1.23). Genes: pyrF (EV659_105105, A0A4R2PIQ4)
  orotidine 5'-phosphate + H(+) = UMP + CO2 [RHEA:11596]

Pathway: UMP biosynthesis via de novo pathway (pyrimidine metabolism) in Rhodothalassium salexigens DSM 2132.
